Propanoate metabolism in Thiothrix disciformis DSM 14473
Subsystem of EMBL GEMs Thiothrix disciformis DSM 14473, a genome-scale metabolic model of Thiothrix disciformis DSM 14473. It holds 3 reactions and 3 genes.
The model file names no subsystems; reactions are grouped by the subsystem or pathway that their identifiers have in BiGG, VMH, KEGG or MetaCyc, so a group may be only a fragment of its pathway.

- ATP + CoA + Propionate (n-C3:0) => AMP + Propanoyl-CoA + Diphosphate in the cytosol. Acetyl-CoA synthase (propionate) (EC 6.2.1.17), encoded by WP_020394402.1 or WP_020395151.1.
- ATP + Bicarbonate + Propanoyl-CoA => ADP + H+ + (S)-Methylmalonyl-CoA + Phosphate in the cytosol. Propionyl-CoA carboxylase (EC 6.4.1.3), no gene assigned.
- CoA + NAD+ + (S)-Methylmalonate semialdehyde => CO2 + NADH + Propanoyl-CoA in the cytosol. (S)-Methylmalonate semialdehyde:NAD+ oxidoreductase (CoA-propanoylating) (EC 1.2.1.27), encoded by WP_020393510.1.